4-aminobutanoate degradation in Fusarium mundagurra

Class: Amino-acid degradation. Proteins placed by automatic annotation (unreviewed entries).

Member: succinate-semialdehyde dehydrogenase (NAD(+)) (EC 1.2.1.24); succinate-semialdehyde dehydrogenase [NAD(P)(+)] (EC 1.2.1.16); succinate-semialdehyde dehydrogenase (NADP(+)) (EC 1.2.1.79). Genes: FMUND_8718 (A0A8H5YI39), FMUND_3818 (A0A8H5YXX9)
  succinate semialdehyde + NAD(+) + H2O = succinate + NADH + 2 H(+) [RHEA:13217]
  succinate semialdehyde + NADP(+) + H2O = succinate + NADPH + 2 H(+) [RHEA:13213]
